A KEGG organism pathway
Organism: Blautia sp. SC05B48 (Prokaryotes > Bacteria > Clostridia > Blautia)
Genes are placed on KEGG's reference pathway by orthology. The organism may not use every step.

Reaction sequence 1
1) alpha-D-Galactose => alpha-D-Galactose 1-phosphate. ATP + alpha-D-Galactose <=> ADP + alpha-D-Galactose 1-phosphate (R01092, EC 2.7.1.6). Catalysed by galactokinase: EYS05_03340.
2) alpha-D-Galactose 1-phosphate <=> UDP-alpha-D-galactose. UDP-glucose + alpha-D-Galactose 1-phosphate <=> D-Glucose 1-phosphate + UDP-alpha-D-galactose (R00955, EC 2.7.7.12). Catalysed by UDPglucose--hexose-1-phosphate uridylyltransferase: galT (EYS05_03820).

Reaction sequence 2
1) UDP-glucose <=> UDP-alpha-D-galactose (R00291, EC 5.1.3.2). Catalysed by UDP-glucose 4-epimerase: galE (EYS05_02430).
2) UDP-alpha-D-galactose <=> UDP-alpha-D-galactofuranose (R00505, EC 5.4.99.9). Catalysed by UDP-galactopyranose mutase: glf (EYS05_02315), glf (EYS05_02365).

Reaction sequence 3
1) L-Fucose => L-Fucose 1-phosphate. ATP + L-Fucose <=> ADP + L-Fucose 1-phosphate (R03161, EC 2.7.1.52). Catalysed by fucokinase / fucose-1-phosphate guanylyltransferase: EYS05_17015.
2) L-Fucose 1-phosphate <=> GDP-L-fucose. GTP + L-Fucose 1-phosphate <=> Diphosphate + GDP-L-fucose (R01951, EC 2.7.7.30). Catalysed by fucokinase / fucose-1-phosphate guanylyltransferase: EYS05_17015.

Reaction sequence 4 (genes listed for only part of it)
1) D-Fructose 6-phosphate => D-Glucosamine 6-phosphate. L-Glutamine + D-Fructose 6-phosphate <=> L-Glutamate + D-Glucosamine 6-phosphate (R00768, EC 2.6.1.16). Catalysed by glutamine---fructose-6-phosphate transaminase (isomerizing): glmS (EYS05_00925), glmS (EYS05_16425).
2) D-Glucosamine 6-phosphate <=> alpha-D-Glucosamine 1-phosphate. alpha-D-Glucosamine 1-phosphate <=> D-Glucosamine 6-phosphate (R02060, EC 5.4.2.10). Catalysed by phosphoglucosamine mutase: EYS05_00930, EYS05_09235.
3) alpha-D-Glucosamine 1-phosphate => N-Acetyl-alpha-D-glucosamine 1-phosphate. Acetyl-CoA + alpha-D-Glucosamine 1-phosphate <=> CoA + N-Acetyl-alpha-D-glucosamine 1-phosphate (R05332, EC 2.3.1.157). Catalysed by glucosamine-1-phosphate N-acetyltransferase: EYS05_00820.
4) N-Acetyl-alpha-D-glucosamine 1-phosphate => UDP-N-acetyl-alpha-D-glucosamine. Reaction R00416. No gene is listed for this step.
5) UDP-N-acetyl-alpha-D-glucosamine => UDP-N-acetyl-3-(1-carboxyvinyl)-D-glucosamine. Phosphoenolpyruvate + UDP-N-acetyl-alpha-D-glucosamine <=> UDP-N-acetyl-3-(1-carboxyvinyl)-D-glucosamine + Orthophosphate (R00660, EC 2.5.1.7). Catalysed by UDP-N-acetylglucosamine 1-carboxyvinyltransferase: EYS05_06755, murA (EYS05_09440).
6) UDP-N-acetyl-3-(1-carboxyvinyl)-D-glucosamine => UDP-N-acetylmuramate. UDP-N-acetylmuramate + NAD+ <=> UDP-N-acetyl-3-(1-carboxyvinyl)-D-glucosamine + NADH + H+ (R03191, EC 1.3.1.98). Catalysed by UDP-N-acetylmuramate dehydrogenase: murB (EYS05_10545). Alternatively: UDP-N-acetylmuramate + NADP+ <=> UDP-N-acetyl-3-(1-carboxyvinyl)-D-glucosamine + NADPH + H+ (R03192, EC 1.3.1.98). Catalysed by UDP-N-acetylmuramate dehydrogenase: murB.

Reaction sequence 5 (genes listed for only part of it)
1) alpha-D-Glucose => alpha-D-Glucose 6-phosphate. ATP + alpha-D-Glucose <=> ADP + alpha-D-Glucose 6-phosphate (R01786, EC 2.7.1.2). Catalysed by glucokinase: EYS05_10340.
2) alpha-D-Glucose 6-phosphate <=> D-Glucose 1-phosphate. D-Glucose 1-phosphate <=> alpha-D-Glucose 6-phosphate (R00959, EC 5.4.2.2). Catalysed by phosphoglucomutase: EYS05_11580.
3) D-Glucose 1-phosphate <=> UDP-glucose. Reaction R00289. No gene is listed for this step.

Further reactions
* UDP-glucose => UDP-glucuronate. UDP-glucose + H2O + 2 NAD+ <=> UDP-glucuronate + 2 NADH + 2 H+ (R00286, EC 1.1.1.22). Catalysed by UDPglucose 6-dehydrogenase: EYS05_00955.
* D-Glucosamine 6-phosphate => D-Fructose 6-phosphate. D-Glucosamine 6-phosphate + H2O <=> D-Fructose 6-phosphate + Ammonia (R00765, EC 3.5.99.6). Catalysed by glucosamine-6-phosphate deaminase: nagB (EYS05_04640).
* N-Acetyl-D-mannosamine 6-phosphate <=> N-Acetyl-D-glucosamine 6-phosphate. N-Acetyl-D-glucosamine 6-phosphate <=> N-Acetyl-D-mannosamine 6-phosphate (R02087, EC 5.1.3.9). Catalysed by N-acylglucosamine-6-phosphate 2-epimerase: EYS05_02325.
* N-Acetyl-D-glucosamine 6-phosphate => D-Glucosamine 6-phosphate. N-Acetyl-D-glucosamine 6-phosphate + H2O <=> D-Glucosamine 6-phosphate + Acetate (R02059, EC 3.5.1.25). Catalysed by N-acetylglucosamine-6-phosphate deacetylase: nagA (EYS05_03945).
* N-Acetyl-D-glucosamine => N-Acetyl-D-glucosamine 6-phosphate. Protein N(pi)-phospho-L-histidine + N-Acetyl-D-glucosamine <=> Protein histidine + N-Acetyl-D-glucosamine 6-phosphate (R05199, EC 2.7.1.193). Catalysed by N-acetylglucosamine PTS system EIICBA or EIICB component: EYS05_07555.
* Chitobiose => N-Acetyl-D-glucosamine. Chitobiose + H2O <=> 2 N-Acetyl-D-glucosamine (R00022, EC 3.2.1.52). Catalysed by hexosaminidase: EYS05_15580.
* alpha-D-Glucose 6-phosphate <=> beta-D-Fructose 6-phosphate (R02740, EC 5.3.1.9). Catalysed by glucose-6-phosphate isomerase: EYS05_16210.
* alpha-D-Glucose 6-phosphate <=> D-Fructose 6-phosphate (R13199, EC 5.3.1.9). Catalysed by glucose-6-phosphate isomerase: EYS05_16210.
* D-Glucose 1-phosphate <=> ADP-glucose. ATP + D-Glucose 1-phosphate <=> Diphosphate + ADP-glucose (R00948, EC 2.7.7.27). Catalysed by glucose-1-phosphate adenylyltransferase: EYS05_00880, glgD (EYS05_00885), glgD (EYS05_03770), EYS05_03775.
* D-Glucose 1-phosphate => dTDP-glucose. dTTP + D-Glucose 1-phosphate <=> Diphosphate + dTDP-glucose (R02328, EC 2.7.7.24). Catalysed by glucose-1-phosphate thymidylyltransferase: rfbA (EYS05_00905).
* 1,4-beta-D-Xylan => D-Xylose. D-Xylose + 1,4-beta-D-Xylan <=> 1,4-beta-D-Xylan + H2O (R01433, EC 3.2.1.37). Catalysed by xylan 1,4-beta-xylosidase: EYS05_11785.
* UDP-L-arabinose <=> UDP-L-arabinofuranose (R09009, EC 5.4.99.9). Catalysed by UDP-galactopyranose mutase: glf.
* Arabinan => L-Arabinose. Arabinan + H2O <=> Arabinan + L-Arabinose (R01762, EC 3.2.1.55). Catalysed by alpha-L-arabinofuranosidase: EYS05_08130.
* D-Mannose => D-Mannose 6-phosphate. Protein N(pi)-phospho-L-histidine + D-Mannose <=> Protein histidine + D-Mannose 6-phosphate (R02630, EC 2.7.1.191). Catalysed by mannose PTS system EIIAB component: EYS05_04730.
* D-Fructose => D-Fructose 6-phosphate. ATP + D-Fructose <=> ADP + D-Fructose 6-phosphate (R00760, EC 2.7.1.4). Catalysed by fructokinase: EYS05_01115, EYS05_09105, EYS05_17240.
* D-Glucose => alpha-D-Glucose 6-phosphate. Protein N(pi)-phospho-L-histidine + D-Glucose <=> Protein histidine + alpha-D-Glucose 6-phosphate (R02738, EC 2.7.1.199). Catalysed by glucose PTS system EIICBA or EIICB component: EYS05_09815.

This pathway is Amino sugar and nucleotide sugar metabolism - Blautia sp. SC05B48.
KEGG pathway blab00520
Class: Metabolism > Glycan biosynthesis and metabolism

Modules complete in this genome
* UDP-Gal biosynthesis, Gal => UDP-Gal (M00554)
* UDP-Galf biosynthesis, UDP-Glc => UDP-Galf (M01004)
* GDP-L-Fuc biosynthesis, L-Fuc => GDP-L-Fuc (M01001)
